Valine, leucine and isoleucine degradation in Bhargavaea massiliensis
Subsystem of 2697500.4 (emmamglass/ProbioticsAndWomensHealth), a genome-scale metabolic model of Bhargavaea massiliensis. It holds 22 reactions and 26 genes.
The model file names no subsystems; reactions are grouped by the subsystem or pathway that their identifiers have in BiGG, VMH, KEGG or MetaCyc, so a group may be only a fragment of its pathway.
Gene identifiers with a prefix, such as hmn:HM131_02335, appear to be sequence matches in KEGG and can belong to other species.

1. Methylmalonyl-Coa Epimerase, EC 5.1.99.1
   L-methylmalonyl-CoA <-> D-methylmalonyl-CoA  (cytosol)
   Genes: hmn:HM131_02335 or phc:BBI08_03540

2. 3-Hydroxy-2-methylpropanoate:NAD+ oxidoreductase, EC 1.1.1.31, 1.1.1.35
   (2R)-3-hydroxy-2-methylpropanoate + NAD <-> (2S)-2-methyl-3-oxopropanoate + NADH + H+  (cytosol)
   Genes: rhj:HZY79_16025 or pnp:IJ22_04600 or bmet:BMMGA3_05160

3. Methylmalonate-Semialdehyde Dehydrogenase (Acylating), EC 1.2.1.27
   NAD + CoA + (2S)-2-methyl-3-oxopropanoate <-> NADH + CO2 + Propionyl-CoA  (cytosol)
   Genes: spae:E2C16_12380

4. Propionyl-Coa Carboxylase, EC 6.4.1.3
   ATP + Propionyl-CoA + H2CO3 -> ADP + Phosphate + H+ + D-methylmalonyl-CoA  (cytosol)
   Genes: spae:E2C16_05865 or jme:EEW87_003765

5. Acetyl-Coa C-Acyltransferase, EC 2.3.1.16, 2.3.1.9
   2-Methylacetoacetyl-CoA + CoA <-> Acetyl-CoA + Propionyl-CoA  (cytosol)
   Genes: baco:OXB_0081 or spae:E2C16_02340

6. (S)-Methylmalonate semialdehyde:NAD+ oxidoreductase, EC 1.2.1.3
   3-Oxo-2-methylpropanoate + H2O + NAD <-> Methylmalonate + NADH + 2 H+  (cytosol)
   Genes: spsy:AZE41_18795 or pdg:BCM40_04885

7. Valine Transaminase, EC 2.6.1.42, 2.6.1.6
   L-Valine + 2-Oxoglutarate <-> L-Glutamate + 3-Methyl-2-oxobutanoate  (cytosol)
   Genes: psyo:PB01_04480

8. Isoleucine Transaminase, EC 2.6.1.42
   L-Isoleucine + 2-Oxoglutarate <-> L-Glutamate + 3MOP  (cytosol)
   Genes: psyo:PB01_04480

9. BRANCHED-CHAINAMINOTRANSFERLEU-RXN, EC 2.6.1.42, 2.6.1.6, 2.6.1.67
   L-Leucine + 2-Oxoglutarate <-> L-Glutamate + 4MOP  (cytosol)
   Genes: psyo:PB01_04480

10. 3-methyl-2-oxobutanoate dehydrogenase, 4-Methyl-2-oxopentanoate transforming, EC 1.2.4.4
   TPP + 4MOP + H+ <-> 3-Methyl-1-hydroxybutyl-TPP + CO2  (cytosol)
   Genes: vbs:EGM51_15505 or spsy:AZE41_12395 or panc:E2636_07360

11. L-leucine:NAD+ oxidoreductase(deaminating), EC 1.4.1.9
   L-Leucine + H2O + NAD <-> 4MOP + NADH + NH3 + H+  (cytosol)
   Genes: nmk:CHR53_19430

12. 3-methyl-2-oxobutanoate dehydrogenase, 3-Methyl-2-oxopentanoate transforming, EC 1.2.4.4
   3MOP + TPP + H+ <-> 2-Methyl-1-hydroxybutyl-TPP + CO2  (cytosol)
   Genes: vbs:EGM51_15505 or spsy:AZE41_12395 or panc:E2636_07360

13. 3-methyl-2-oxobutanoate dehydrogenase, EC 1.2.4.4
   TPP + H+ + 3-Methyl-2-oxobutanoate <-> CO2 + 2-Methyl-1-hydroxypropyl-TPP  (cytosol)
   Genes: vbs:EGM51_15505 or spsy:AZE41_12395 or panc:E2636_07360

14. 3-methyl-2-oxobutanoate dehydrogenase, 2-Methyl-1-hydroxypropyl-ThPP transforming, EC 1.2.4.4
   2-Methyl-1-hydroxypropyl-TPP + Lipoamide <-> TPP + S-(2-Methylpropionyl)-dihydrolipoamide  (cytosol)
   Genes: vbs:EGM51_15505 or spsy:AZE41_12395 or panc:E2636_07360

15. Dihydrolipoyllysine-Residue (2-Methylpropanoyl)Transferase, Isobutyryl-Coa Forming, EC 2.3.1.168
   CoA + S-(2-Methylpropionyl)-dihydrolipoamide <-> Isobutyryl-CoA + Dihydrolipoamide  (cytosol)
   Genes: baco:OXB_2729

16. L-Valine:NAD+ oxidoreductase(deaminating), EC 1.4.1.-, 1.4.1.23, 1.4.1.9
   H2O + NAD + L-Valine <-> NADH + NH3 + H+ + 3-Methyl-2-oxobutanoate  (cytosol)
   Genes: nmk:CHR53_19430

17. Isovaleryl-Coa Dehydrogenase, EC 1.3.8.4, 1.3.99.10, 1.3.99.3
   Isovaleryl-CoA + FAD <-> Dimethylacryloyl-CoA + FADH2  (cytosol)
   Genes: psc:A458_20575 or baco:OXB_1250 or fre:Franean1_4497

18. Enoyl-Coa Hydratase, 3-Hydroxyisovaleryl-Coa Forming, EC 4.2.1.17
   H2O + Dimethylacryloyl-CoA <-> 3-Hydroxyisovaleryl-CoA  (cytosol)
   Genes: dex:HWD60_13890

19. (S)-3-Hydroxyisobutyryl-CoA hydro-lyase, EC 4.2.1.17
   Methacrylyl-CoA + H2O <-> (S)-3-Hydroxyisobutyryl-CoA  (cytosol)
   Genes: dex:HWD60_13890

20. Unsaturated Acyl-Coa Hydratase, EC 4.2.1.17
   2-methyl-3-hydroxy-butyryl-CoA <-> Tiglyl-CoA + H2O  (cytosol)
   Genes: dex:HWD60_13890

21. (R)-Methylmalonyl-Coa Coa-Carbonylmutase, EC 5.4.99.2
   L-methylmalonyl-CoA <-> Succinyl-CoA  (cytosol)
   Genes: spor:SporoP33_00460 or baco:OXB_2727 or pfla:Pflav_041560

22. (2S,3S)-3-hydroxy-2-methylbutanoyl-CoA:NAD+ oxidoreductase, EC 1.1.1.178, 1.1.1.35
   NAD + 2-methyl-3-hydroxy-butyryl-CoA <-> NADH + H+ + 2-Methylacetoacetyl-CoA  (cytosol)
   Genes: bsj:UP17_03735

Genes: vbs:EGM51_15505, spsy:AZE41_12395, panc:E2636_07360, hmn:HM131_02335, phc:BBI08_03540, rhj:HZY79_16025, pnp:IJ22_04600, bmet:BMMGA3_05160, spsy:AZE41_18795, pdg:BCM40_04885, spae:E2C16_12380, psyo:PB01_04480, psc:A458_20575, baco:OXB_1250, fre:Franean1_4497, spae:E2C16_05865, jme:EEW87_003765, baco:OXB_0081, spae:E2C16_02340, dex:HWD60_13890, spor:SporoP33_00460, baco:OXB_2727, pfla:Pflav_041560, baco:OXB_2729, bsj:UP17_03735, nmk:CHR53_19430